Organism: Thamnocephalis sphaerospora. Proteins placed by automatic annotation (unreviewed entries).

Member: trimethyllysine dioxygenase (EC 1.14.11.8). Genes: THASP1DRAFT_29338 (A0A4P9XRZ7)
  N(6),N(6),N(6)-trimethyl-L-lysine + 2-oxoglutarate + O2 = (3S)-3-hydroxy-N(6),N(6),N(6)-trimethyl-L-lysine + succinate + CO2 [RHEA:14181]

Pathway: carnitine biosynthesis (amine and polyamine biosynthesis) in Thamnocephalis sphaerospora.
